Teichoic acid biosynthesis - Klebsiella planticola
KEGG pathway rpln00552
Organism: Klebsiella planticola (Prokaryotes > Bacteria > Enterobacteria > Klebsiella)
Projected from a reference pathway through KEGG orthologs, so not all of it need apply to this organism.
Class: Metabolism > Glycan biosynthesis and metabolism

[Reactions]
di-trans,poly-cis-Undecaprenyl diphosphate => di-trans,poly-cis-Undecaprenyl phosphate. di-trans,poly-cis-Undecaprenyl diphosphate + H2O <=> di-trans,poly-cis-Undecaprenyl phosphate + Orthophosphate (R05627, EC 3.6.1.27). Catalysed by undecaprenyl-diphosphatase: B1209_03285; undecaprenyl-diphosphatase: B1209_05640, B1209_18385.
UDP-N-acetyl-D-glucosamine + di-trans,poly-cis-Undecaprenyl phosphate => N-Acetyl-alpha-D-glucosaminyl-diphospho-ditrans,octacis-undecaprenol. UDP-N-acetyl-D-glucosamine + di-trans,poly-cis-Undecaprenyl phosphate <=> N-Acetyl-alpha-D-glucosaminyl-diphospho-ditrans,octacis-undecaprenol + UMP (R12859, EC 2.7.8.33). Catalysed by UDP-GlcNAc:undecaprenyl-phosphate/decaprenyl-phosphate GlcNAc-1-phosphate transferase: B1209_26115.
